A KEGG organism pathway
Organism: Bradyrhizobium brasilense CB627 (Prokaryotes > Bacteria > Alphaproteobacteria > Bradyrhizobium)
Derived from the reference map by orthology, which does not show that the pathway is active here.

Genes
  dnaQ (QA636_01045): DNA polymerase III subunit epsilon [K02342; EC 2.7.7.7]
  QA636_15730: 3'-5' exonuclease [K02342; EC 2.7.7.7]
  dnaE (QA636_21670): DNA polymerase III subunit alpha [K02337; EC 2.7.7.7]
  QA636_03585: DNA polymerase III subunit gamma/tau [K02343; EC 2.7.7.7]
  QA636_22615: DNA polymerase III subunit delta' [K02341; EC 2.7.7.7]
  holA (QA636_01105): DNA polymerase III subunit delta [K02340; EC 2.7.7.7]
  QA636_24945: DNA polymerase III subunit chi [K02339; EC 2.7.7.7]
  dnaN (QA636_00010): DNA polymerase III subunit beta [K02338; EC 2.7.7.7]
  QA636_25095: replicative DNA helicase [K02314; EC 5.6.2.3]
  dnaG (QA636_36625): DNA primase [K02316; EC 2.7.7.101]
  QA636_23290: single-stranded DNA-binding protein [K03111]
  rnhA (QA636_39070): ribonuclease HI [K03469; EC 3.1.26.4]
  QA636_09705: ribonuclease HII [K03470; EC 3.1.26.4]
  polA (QA636_04125): DNA polymerase I [K02335; EC 2.7.7.7]
  ligA (QA636_13345): NAD-dependent DNA ligase LigA [K01972; EC 6.5.1.2]

This pathway is DNA replication - Bradyrhizobium brasilense CB627.
KEGG pathway bbra03030
Class: Genetic Information Processing > Replication and repair

A complex network of interacting proteins and enzymes is required for DNA replication. Generally, DNA replication follows a multistep enzymatic pathway. At the DNA replication fork, a DNA helicase (DnaB or MCM complex) precedes the DNA synthetic machinery and unwinds the duplex parental DNA in cooperation with the SSB or RPA. On the leading strand, replication occurs continuously in a 5 to 3 direction, whereas on the lagging strand, DNA replication occurs discontinuously by synthesis and joining of short Okazaki fragments. In prokaryotes, the leading strand replication apparatus consists of a DNA polymerase (pol III core), a sliding clamp (beta), and a clamp loader (gamma delta complex). The DNA primase (DnaG) is needed to form RNA primers. Normally, during replication of the lagging-strand DNA template, an RNA primer is removed either by an RNase H or by the 5 to 3 exonuclease activity of DNA pol I, and the DNA ligase joins the Okazaki fragments. In eukaryotes, three DNA polymerases (alpha, delta, and epsilon) have been identified. DNA primase forms a permanent complex with DNA polymerase alpha. PCNA and RFC function as a clamp and a clamp loader. FEN 1 and RNase H1 remove the RNA from the Okazaki fragments and DNA ligase I joins the DNA.
